Organism: Acidovorax delafieldii 2AN. Proteins placed by automatic annotation (unreviewed entries).

Other members. Genes: AcdelDRAFT_2745 (C5T765)

Pathway: lacto-N-neotetraose biosynthesis (glycan metabolism) in Acidovorax delafieldii 2AN.
